Organism: Camelina sativa
Source: PlantRegMap
Method: promoter motif matches that lie in conserved elements or pass the FunTFBS conservation filter

Targets with a functional binding site (FunTFBS) (170):
Csa00382s010, Csa00382s080, Csa00908s020, Csa01g009310, Csa01g013940, Csa01g031690, Csa01g032100, Csa01g032640, Csa01g035530, Csa01g035880, Csa02g004990, Csa02g023290, Csa02g057220, Csa02g057230, Csa02g076560, Csa02g076690, Csa02g076700, Csa03g010180, Csa03g012270, Csa03g012570, Csa03g013800, Csa03g020060, Csa03g020070, Csa03g023150, Csa03g053710,
Csa04g008790, Csa04g015680, Csa04g029730, Csa04g034080, Csa04g034090, Csa04g037640, Csa04g039260, Csa04g047510, Csa04g047710, Csa04g050410, Csa04g053970, Csa04g054820, Csa04g061580, Csa04g061980, Csa04g066250, Csa05g003970, Csa05g009230, Csa05g013150, Csa05g013160, Csa05g016810, Csa05g017010, Csa05g023930, Csa05g062070, Csa05g073630, Csa05g089650,
Csa05g091580, Csa06g008700, Csa06g022690, Csa06g022700, Csa06g039710, Csa06g039960, Csa06g044870, Csa06g050080, Csa06g050290, Csa07g008830, Csa07g011030, Csa07g033630, Csa07g040590, Csa07g053410, Csa07g053420, Csa07g056560, Csa07g061070, Csa07g061280, Csa08g010720, Csa08g011520, Csa08g015910, Csa08g024070, Csa08g024430, Csa08g052690, Csa09g051070,
Csa09g051080, Csa09g061550, Csa09g077950, Csa09g079390, Csa09g086320, Csa09g098140, Csa10g002780, Csa10g004300, Csa10g009260, Csa10g009370, Csa10g015760, Csa10g017360, Csa10g017370, Csa10g032170, Csa10g033000, Csa10g040440, Csa10g051800, Csa11g002200, Csa11g010150, Csa11g010250, Csa11g012510, Csa11g038480, Csa11g065390, Csa11g104720, Csa11g104850,
Csa12g002390, Csa12g007920, Csa12g008590, Csa12g011850, Csa12g013740, Csa12g023000, Csa12g024800, Csa12g029270, Csa12g057460, Csa12g061690, Csa13g003190, Csa13g041890, Csa13g048050, Csa13g056990, Csa14g009420, Csa14g009430, Csa14g011890, Csa14g020440, Csa14g020450, Csa14g023390, Csa14g055210, Csa15g009210, Csa15g009220, Csa15g009950, Csa15g026650,
Csa15g030580, Csa15g031550, Csa15g038290, Csa15g055550, Csa15g074310, Csa16g008650, Csa16g023270, Csa16g038730, Csa16g040230, Csa16g042530, Csa16g043980, Csa16g043990, Csa16g047160, Csa16g055970, Csa16g055980, Csa16g056080, Csa17g006940, Csa17g021900, Csa17g021910, Csa17g054270, Csa17g068110, Csa17g080500, Csa18g010270, Csa18g042400, Csa18g042410,
Csa19g007150, Csa19g012040, Csa19g013440, Csa19g017020, Csa19g017030, Csa19g026440, Csa19g028230, Csa19g039660, Csa19g045010, Csa19g054040, Csa19g054490, Csa19g056380, Csa20g005820, Csa20g005910, Csa20g023390, Csa20g026620, Csa20g044900, Csa20g054030, PAL2, SDRB

Regulon: Csa03g022420 targets
